Gut microbiome atlas model msp_0892: Glutathione metabolism
Organism: unclassified Lachnospiraceae (metagenomic species pangenome msp_0892)
5 reactions.
The model file names no subsystems; reactions are grouped by the subsystem or pathway that their identifiers have in BiGG, VMH, KEGG or MetaCyc, so a group may be only a fragment of its pathway.

reaction | equation | compartment | EC | gene rule | PMID
Isocitrate:NADP+ oxidoreductase (decarboxylating) | NADP + Isocitrate => NADPH + CO2 + 2-Oxoglutarate | cytosol | 1.1.1.42 | - | -
glutathione hydralase (periplasmic) | H2O + GSH <=> L-Glutamate + Cys-Gly | cytosol | 2.3.2.2, 3.4.11.4 | - | -
L-Glutamate:L-cysteine gamma-ligase (ADP-forming) | ATP + L-Glutamate + L-Cysteine => ADP + Phosphate + H+ + gamma-Glutamylcysteine | cytosol | 6.3.2.2 | - | -
membrane alanyl aminopeptidase | H2O + Cys-Gly <=> Glycine + L-Cysteine | cytosol | 3.4.11.2, 3.4.11.1, 3.4.11.23, 3.4.13.3 | - | -
S-adenosylmethioninamine:cadaverine 3-aminopropyltransferase | S-Adenosylmethioninamine + Cadaverine => H+ + 5-Methylthioadenosine + Aminopropylcadaverine | cytosol | 2.5.1.16 | - | -